One subsystem of EMBL GEMs Streptosporangium roseum DSM 43021, a genome-scale metabolic model of Streptosporangium roseum DSM 43021: 17 reactions and 3 genes.
The model file names no subsystems; reactions are grouped by the subsystem or pathway that their identifiers have in BiGG, VMH, KEGG or MetaCyc, so a group may be only a fragment of its pathway.

1. Ketogluconate transport via diffusion  extracellular to periplasm
   2-Dehydro-D-gluconate [extracellular space] ⇌ 2-Dehydro-D-gluconate [periplasm]

2. 4-hydroxybenzaldehyde transport via diffusion (extracellular to periplasm)
   4-Hydroxybenzaldehyde [extracellular space] ⇌ 4-Hydroxybenzaldehyde [periplasm]
   Genes: WP_012888202.1

3. 4-Hydroxybenzoate transport (extracellular)
   4-Hydroxybenzoate [extracellular space] ⇌ 4-Hydroxybenzoate [periplasm]
   Genes: WP_012888202.1

4. Arsenate transporter (extracellular to periplasm)
   Arsenate [extracellular space] ⇌ Arsenate [periplasm]
   Genes: WP_012888202.1

5. Benzaldehyde transport via diffusion (Extra-organism to periplasm)
   Benzaldehyde [periplasm] ⇌ Benzaldehyde [extracellular space]
   Genes: WP_012888202.1

6. Benzoate transport via diffusion (extracellular to periplasm)
   Benzoate [extracellular space] ⇌ Benzoate [periplasm]
   Genes: WP_012888202.1

7. Deoxyadenosine transport via diffusion (extracellular to periplasm)
   Deoxyadenosine [extracellular space] ⇌ Deoxyadenosine [periplasm]

8. Deoxycytidine transport via diffusion (extracellular to periplasm)
   Deoxycytidine [extracellular space] ⇌ Deoxycytidine [periplasm]

9. Guanine transport via diffusion (extracellular to periplasm)
   Guanine [extracellular space] ⇌ Guanine [periplasm]
   Genes: WP_012888202.1

10. 4-hydroxyphenylacetate transport via diffusion (extracellular to periplasm)
   4-Hydroxyphenylacetate [extracellular space] ⇌ 4-Hydroxyphenylacetate [periplasm]
   Genes: WP_012892300.1 or WP_012893306.1

11. Inosine transport via diffusion (extracellular to periplasm)
   Inosine [extracellular space] ⇌ Inosine [periplasm]

12. Oxalate:Formate antiporter (extracellular to periplasm)
   Oxalate [extracellular space] ⇌ Oxalate [periplasm]
   Genes: WP_012888202.1

13. Protoheme transport irreversible out via diffusion (periplasm to extracellular)
   Protoheme [periplasm] → Protoheme [extracellular space]

14. Toluene  outer membrane porin transport
   Toluene [extracellular space] ⇌ Toluene [periplasm]
   Genes: WP_012888202.1

15. Uridine transport via diffusion (extracellular to periplasm)
   Uridine [extracellular space] ⇌ Uridine [periplasm]

16. Vanillin transport via diffusion  extracellular to periplasm
   Vanillin [extracellular space] ⇌ Vanillin [periplasm]

17. Vanillate transport via diffusion  extracellular to periplasm
   Vanillate [extracellular space] ⇌ Vanillate [periplasm]

Subsystem: Transport, Outer Membrane